coumarin biosynthesis (via 2-coumarate)

Organism: Zea mays CML247
Source: MaizeGDB_E2P2_CML247 E2P2 pathway table (computationally predicted pathway/genome database)

Identifier: PWY-5176
Pathway class: Coumarins Biosynthesis
Linked pathways: trans-cinnamate -> phenylpropanoid biosynthesis, initial reactions
Evidence in the reference record: experimental
References: PMID 15579073, 16472213, 15579072, 4153528, 13917373, 16661155, 14458750, 13753452, 5921806, 16656000, 5836500, 16662108, 13673026

Summary (from the reference record of this pathway):
ARACYC The presence of this pathway in Arabidopsis has been inferred based on the observation of o- and p-coumarate in Arabidopsis metabolite profilies (Sumner, personal communication). METACYC General background: A widespread group of phenolics in plants termed coumarins constitute lactones of phenylpropanoids with a 2H-benzopyran-2-one nucleus. At least 1000 natural occurring coumarins, among them about 300 simple coumarins have been found in many families of higher plants with an especially high number of structural variations encountered in the Apiaceae. The biosynthesis of the simplest member described in this pathway, i.e. coumarin represents both the specific compound and serves as an eponym of the entire compound class. Coumarin belongs to the most common coumarins in plants. The numerous pharmacological and physiological effects of coumarin and its more complex derivatives such as the furanocoumarins and prenylated coumarins have drawn significant interest of researchers across different scientific areas. Coumarins are known to exhibit anti-inflammatory as well as antioxidant activities and often serve as model compounds for synthetic drugs [PMID 15579073] [PMID 16472213]. Moreover, extensive research into their pharmacological and therapeutic properties for many years has resulted in the acknowledgment of their therapeutic role in the treatment of cancer [PMID 15579072]. About the pathway: In contrast to most of the coumarins, which are biosynthesized through 4-coumaric acid and umbelliferone, the formation of coumarin occurs via 2-coumaric acid [PMID 4153528]. In general phenylalanine and trans-cinnamic acid are considered the precursor for the coumarin biosynthesis but Stoker [PMID 13917373] also reported the formation of coumarin from cis-cinnamic acid. Although free coumarin is found in small amounts in plants their β-glucoside(s) is the predominant accumulating compound. The corresponding glucosyltransferase has been partially purified from and characterized in Melilotus alba [PMID 16661155]. Interestingly, the formed trans-2-coumarate β-D-glucoside was not accepted as substrate for the subsequent β-glucosidase reaction. The enzyme only catalyzed the cis-isomer, i.e. coumarinic acid β-D-glucoside (also referred to as bound coumarin - [PMID 14458750]) forming coumarinate [PMID 13753452]. The way the isomerization occurs is not entirely resolved. While there is strong evidence that the trans-cis isomerization occurs spontaneously by means of UV-light [PMID 5921806] [PMID 16656000] the existence of a light-induced isomerase enzyme system has not been ruled out. Stoker [PMID 5836500] presented evidence for the involvement of an isomerase system in this process and found that plants kept in daylight or in the dark did not significantly differ with regard to the amount of coumarin. The last step of the pathway is the spontaneous lactonization of coumarinate forming coumarin. The typical 'hay' smell of coumarin is only found when plants are wounded. It has been established that the glucosylated coumarins accumulate in the vacuole while the β-glucosidase is located to the extraplasmatic space [PMID 16662108]. Hence, the physical contact of the enzyme and its substrate (coumarin glucosides) only occurs after the breakup of the cell and its organelles. Coumarin itself is not a dead end product but is rather readily further metabolized [PMID 13673026].

Reactions in order:
1. H+ + trans-cinnamate + dioxygen + NADPH => H2O + NADP+ + 2-coumarate (EC 1.14.13.14; TRANS-CINNAMATE-2-MONOOXYGENASE-RXN)
   no enzyme is linked to this step in the database
2. UDP-α-D-glucose + 2-coumarate => H+ + trans-β-D-glucosyl-2-hydroxycinnamate + UDP (EC 2.4.1.114; 2.4.1.114-RXN)
   enzyme: 2-coumarate O-beta-glucosyltransferase, encoded by Zm00023ab058980, Zm00023ab163110, Zm00023ab363580, Zm00023ab411510
3. trans-β-D-glucosyl-2-hydroxycinnamate => cis-β-D-glucosyl-2-hydroxycinnamate (EC 5.2.1; RXN-8035)
   no enzyme is linked to this step in the database
4. cis-β-D-glucosyl-2-hydroxycinnamate + H2O => coumarinate + D-glucopyranose (EC 3.2.1.21; RXN-8036)
   enzyme: beta-glucosidase, encoded by Zm00023ab009750, Zm00023ab056160, Zm00023ab056170, Zm00023ab056180, Zm00023ab079560, Zm00023ab079570, Zm00023ab081780, Zm00023ab081790, Zm00023ab098000, Zm00023ab118730, Zm00023ab137480, Zm00023ab137510, Zm00023ab142310, Zm00023ab142320, Zm00023ab148640, Zm00023ab153970, Zm00023ab185210, Zm00023ab231530, Zm00023ab232250, Zm00023ab294320, Zm00023ab327810, Zm00023ab339110, Zm00023ab344530, Zm00023ab345770, Zm00023ab376620, Zm00023ab394740, Zm00023ab411450, Zm00023ab423090, Zm00023ab423130, Zm00023ab423400, Zm00023ab430860, Zm00023ab439110, Zm00023ab439130
5. H+ + coumarinate => coumarin + H2O (RXN-8037; spontaneous)

Genes (37): Zm00023ab058980, Zm00023ab163110, Zm00023ab363580, Zm00023ab411510, Zm00023ab009750, Zm00023ab056160, Zm00023ab056170, Zm00023ab056180, Zm00023ab079560, Zm00023ab079570, Zm00023ab081780, Zm00023ab081790, Zm00023ab098000, Zm00023ab118730, Zm00023ab137480, Zm00023ab137510, Zm00023ab142310, Zm00023ab142320, Zm00023ab148640, Zm00023ab153970, Zm00023ab185210, Zm00023ab231530, Zm00023ab232250, Zm00023ab294320, Zm00023ab327810, Zm00023ab339110, Zm00023ab344530, Zm00023ab345770, Zm00023ab376620, Zm00023ab394740, Zm00023ab411450, Zm00023ab423090, Zm00023ab423130, Zm00023ab423400, Zm00023ab430860, Zm00023ab439110, Zm00023ab439130
